Pathway: Folate biosynthesis - Streptomyces alboniger
KEGG pathway salw00790
Organism: Streptomyces alboniger (Prokaryotes > Bacteria > Actinomycetota > Streptomyces)
The steps and any description are KEGG's general ones. This genome's genes are matched to them by orthology.
Class: Metabolism > Metabolism of cofactors and vitamins

Tetrahydrofolate biosynthesis, GTP => THF (module M00126, partly present):
(1) GTP => Formamidopyrimidine nucleoside triphosphate. GTP + H2O <=> Formamidopyrimidine nucleoside triphosphate (R00428, EC 3.5.4.16). Catalysed by GTP cyclohydrolase IA: folE (CP975_19655).
(2) Formamidopyrimidine nucleoside triphosphate => 2,5-Diaminopyrimidine nucleoside triphosphate. Formamidopyrimidine nucleoside triphosphate + H2O <=> 2,5-Diaminopyrimidine nucleoside triphosphate + Formate (R05046, EC 3.5.4.16). Catalysed by GTP cyclohydrolase IA: folE.
(3) 2,5-Diaminopyrimidine nucleoside triphosphate <=> 2,5-Diamino-6-(5'-triphosphoryl-3',4'-trihydroxy-2'-oxopentyl)-amino-4-oxopyrimidine (R05048, EC 3.5.4.16). Catalysed by GTP cyclohydrolase IA: folE.
(4) 2,5-Diamino-6-(5'-triphosphoryl-3',4'-trihydroxy-2'-oxopentyl)-amino-4-oxopyrimidine => 7,8-Dihydroneopterin 3'-triphosphate. 7,8-Dihydroneopterin 3'-triphosphate + H2O <=> 2,5-Diamino-6-(5'-triphosphoryl-3',4'-trihydroxy-2'-oxopentyl)-amino-4-oxopyrimidine (R04639, EC 3.5.4.16). Catalysed by GTP cyclohydrolase IA: folE.
(5) 7,8-Dihydroneopterin 3'-triphosphate => Dihydroneopterin phosphate. Reaction R04638. No gene is listed for this step.
(6) Dihydroneopterin phosphate => 7,8-Dihydroneopterin. Reaction R04621. No gene is listed for this step.
- Alternative to steps 5-6: 7,8-Dihydroneopterin 3'-triphosphate => 7,8-Dihydroneopterin. 7,8-Dihydroneopterin 3'-triphosphate + 3 H2O <=> 7,8-Dihydroneopterin + 3 Orthophosphate (R04620, EC 3.1.3.1). Catalysed by alkaline phosphatase D: CP975_00850, CP975_01965, CP975_09020, CP975_10140.
(7) 7,8-Dihydroneopterin => 6-(Hydroxymethyl)-7,8-dihydropterin. 7,8-Dihydroneopterin <=> Glycolaldehyde + 6-(Hydroxymethyl)-7,8-dihydropterin (R03504, EC 4.1.2.25). Catalysed by 7,8-dihydroneopterin aldolase/epimerase/oxygenase: folB (CP975_19670).
(8) 6-(Hydroxymethyl)-7,8-dihydropterin => 6-Hydroxymethyl-7,8-dihydropterin diphosphate. ATP + 6-(Hydroxymethyl)-7,8-dihydropterin <=> AMP + 6-Hydroxymethyl-7,8-dihydropterin diphosphate (R03503, EC 2.7.6.3). Catalysed by 2-amino-4-hydroxy-6-hydroxymethyldihydropteridine diphosphokinase: folK (CP975_19665).
(9) From the product of step 7: 6-(Hydroxymethyl)-7,8-dihydropterin => Dihydropteroate. 6-(Hydroxymethyl)-7,8-dihydropterin + 4-Aminobenzoate <=> Dihydropteroate + H2O (R03066, EC 2.5.1.15). Catalysed by dihydropteroate synthase: folP (CP975_19680).
(10) From the product of step 8: 6-Hydroxymethyl-7,8-dihydropterin diphosphate => Dihydropteroate. 6-Hydroxymethyl-7,8-dihydropterin diphosphate + 4-Aminobenzoate <=> Diphosphate + Dihydropteroate (R03067, EC 2.5.1.15). Catalysed by dihydropteroate synthase: folP.
(11) Dihydropteroate => Dihydrofolate. ATP + Dihydropteroate + L-Glutamate <=> ADP + Orthophosphate + Dihydrofolate (R02237, EC 6.3.2.12, 6.3.2.17). Catalysed by dihydrofolate synthase / folylpolyglutamate synthase: CP975_11825.
(12) Dihydrofolate <=> Tetrahydrofolate. Reaction R00936 or R00939. No gene is listed for this step.

Molybdenum cofactor biosynthesis, GTP => molybdenum cofactor (module M00880, partly present):
(1) GTP => (8S)-3',8-Cyclo-7,8-dihydroguanosine 5'-triphosphate. GTP + S-Adenosyl-L-methionine + Reduced acceptor <=> (8S)-3',8-Cyclo-7,8-dihydroguanosine 5'-triphosphate + 5'-Deoxyadenosine + L-Methionine + Acceptor (R09394, EC 4.1.99.22). Catalysed by GTP 3',8-cyclase: moaA (CP975_07620), CP975_13580.
(2) (8S)-3',8-Cyclo-7,8-dihydroguanosine 5'-triphosphate => Precursor Z. (8S)-3',8-Cyclo-7,8-dihydroguanosine 5'-triphosphate + H2O <=> Precursor Z + Diphosphate (R11372, EC 4.6.1.17). Catalysed by cyclic pyranopterin monophosphate synthase: moaC (CP975_14660).
(3) Precursor Z => Molybdopterin. Precursor Z + 2 Thiocarboxy-[sulfur-carrier protein] <=> Molybdopterin + 2 Sulfur-carrier protein (R09395, EC 2.8.1.12). Catalysed by molybdopterin synthase catalytic subunit: CP975_23670.
(4) Molybdopterin => Adenylated molybdopterin. Reaction R09726. No gene is listed for this step.
(5) Adenylated molybdopterin => Molybdoenzyme molybdenum cofactor. Adenylated molybdopterin + Molybdate <=> Molybdoenzyme molybdenum cofactor + AMP + H2O (R09735, EC 2.10.1.1). Catalysed by molybdopterin molybdotransferase: CP975_14665, CP975_18040.

Further reactions:
- GTP => 2,5-Diamino-6-(5-phospho-D-ribosylamino)pyrimidin-4(3H)-one. GTP + 4 H2O <=> Formate + 2,5-Diamino-6-(5-phospho-D-ribosylamino)pyrimidin-4(3H)-one + 2 Orthophosphate (R00425, EC 3.5.4.25). Catalysed by 3,4-dihydroxy 2-butanone 4-phosphate synthase / GTP cyclohydrolase II: CP975_05345.
- 7,8-Dihydroneopterin => 7,8-Dihydroxanthopterin. 7,8-Dihydroneopterin + Oxygen <=> 7,8-Dihydroxanthopterin + Formate + Glycolaldehyde (R11037, EC 1.13.11.81). Catalysed by 7,8-dihydroneopterin aldolase/epimerase/oxygenase: folB.
- 7,8-Dihydroneopterin <=> 7,8-Dihydromonapterin (R11073, EC 5.1.99.8). Catalysed by 7,8-dihydroneopterin aldolase/epimerase/oxygenase: folB.
- Tetrahydrofolate <=> THF-L-glutamate. ATP + Tetrahydrofolate + L-Glutamate <=> ADP + Orthophosphate + THF-L-glutamate (R00942, EC 6.3.2.17). Catalysed by dihydrofolate synthase / folylpolyglutamate synthase: CP975_11825.
- Tetrahydrobiopterin => 4a-Hydroxytetrahydrobiopterin. L-Phenylalanine + Tetrahydrobiopterin + Oxygen <=> L-Tyrosine + 4a-Hydroxytetrahydrobiopterin (R07211, EC 1.14.16.1). Catalysed by phenylalanine-4-hydroxylase: CP975_22800.
- 4a-Hydroxytetrahydrobiopterin => Dihydrobiopterin. 4a-Hydroxytetrahydrobiopterin <=> Dihydrobiopterin + H2O (R04734, EC 4.2.1.96). Catalysed by 4a-hydroxytetrahydrobiopterin dehydratase: CP975_30480.
- Chorismate => 4-Amino-4-deoxychorismate. Chorismate + L-Glutamine <=> 4-Amino-4-deoxychorismate + L-Glutamate (R01716, EC 2.6.1.85). Catalysed by para-aminobenzoate synthetase component II: CP975_17885; para-aminobenzoate synthetase component I: CP975_05835.
- THF-polyglutamate <=> THF-polyglutamate. ATP + THF-polyglutamate(n) + L-Glutamate <=> ADP + Orthophosphate + THF-polyglutamate(n+1) (R04241, EC 6.3.2.17). Catalysed by dihydrofolate synthase / folylpolyglutamate synthase: CP975_11825.
